Organism: Pantherophis guttatus. Proteins placed by automatic annotation (unreviewed entries).

Sub-pathway: D-glyceraldehyde 3-phosphate and glycerone phosphate from D-glucose
Step 1 of 4: hexokinase (EC 2.7.1.1); glucokinase (EC 2.7.1.2). Genes: LOC117677991 (A0A6P9DFS7)
  D-glucose + ATP = D-glucose 6-phosphate + ADP + H(+) [RHEA:17825]
  a D-hexose + ATP = a D-hexose 6-phosphate + ADP + H(+) [RHEA:22740]
Step 1 of 4: hexokinase (EC 2.7.1.1); glucokinase (EC 2.7.1.2). Genes: LOC117673332 (A0A6P9CPR9), HK3 (A0A6P9DRD4)
  D-glucose + ATP = D-glucose 6-phosphate + ADP + H(+) [RHEA:17825]
  a D-hexose + ATP = a D-hexose 6-phosphate + ADP + H(+) [RHEA:22740]
  D-fructose + ATP = D-fructose 6-phosphate + ADP + H(+) [RHEA:16125]
Step 1 of 4: hexokinase (EC 2.7.1.1); glucokinase (EC 2.7.1.2); mannokinase (EC 2.7.1.7). Genes: GCK (A0A6P9DCR2)
  D-glucose + ATP = D-glucose 6-phosphate + ADP + H(+) [RHEA:17825]
  a D-hexose + ATP = a D-hexose 6-phosphate + ADP + H(+) [RHEA:22740]
  D-fructose + ATP = D-fructose 6-phosphate + ADP + H(+) [RHEA:16125]
  D-mannose + ATP = D-mannose 6-phosphate + ADP + H(+) [RHEA:11028]
Step 2 of 4: glucose-6-phosphate isomerase (EC 5.3.1.9). Genes: GPI (A0A6P9CQR3)
  alpha-D-glucose 6-phosphate = beta-D-fructose 6-phosphate [RHEA:11816]
Step 3 of 4: 6-phosphofructokinase (EC 2.7.1.11). Genes: PFKP (A0A6P9AHH7), LOC117666494 (A0A6P9C5K6), PFKL (A0A6P9DHS5)
  beta-D-fructose 6-phosphate + ATP = beta-D-fructose 1,6-bisphosphate + ADP + H(+) [RHEA:16109]
Step 4 of 4: fructose-bisphosphate aldolase (EC 4.1.2.13). Genes: ALDOB (A0A6P9B5J7), ALDOA (A0A6P9BVI7), ALDOC (A0A6P9CAH0)
  beta-D-fructose 1,6-bisphosphate = D-glyceraldehyde 3-phosphate + dihydroxyacetone phosphate [RHEA:14729]

Sub-pathway: D-glyceraldehyde 3-phosphate from glycerone phosphate
Step 1 of 1: triose-phosphate isomerase (EC 5.3.1.1); methylglyoxal synthase (EC 4.2.3.3). Genes: TPI1 (A0A6P9BG07)
  D-glyceraldehyde 3-phosphate = dihydroxyacetone phosphate [RHEA:18585]
  dihydroxyacetone phosphate = methylglyoxal + phosphate [RHEA:17937]

Sub-pathway: pyruvate from D-glyceraldehyde 3-phosphate
Step 1 of 5: glyceraldehyde-3-phosphate dehydrogenase (phosphorylating) (EC 1.2.1.12); glyceraldehyde-3-phosphate dehydrogenase (NAD(P)(+)) (phosphorylating) (EC 1.2.1.59). Genes: GAPDHS (A0A6P9C831)
  D-glyceraldehyde 3-phosphate + phosphate + NAD(+) = (2R)-3-phospho-glyceroyl phosphate + NADH + H(+) [RHEA:10300]
Step 1 of 5: glyceraldehyde-3-phosphate dehydrogenase (phosphorylating) (EC 1.2.1.12); glyceraldehyde-3-phosphate dehydrogenase (NAD(P)(+)) (phosphorylating) (EC 1.2.1.59). Genes: GAPDH (A0A6P9BAN9)
  D-glyceraldehyde 3-phosphate + phosphate + NAD(+) = (2R)-3-phospho-glyceroyl phosphate + NADH + H(+) [RHEA:10300]
  S-nitroso-L-cysteinyl-[GAPDH] + L-cysteinyl-[protein] = L-cysteinyl-[GAPDH] + S-nitroso-L-cysteinyl-[protein] [RHEA:66684]
Step 4 of 5: phosphopyruvate hydratase (EC 4.2.1.11). Genes: ENO1 (A0A6P9CHB3), ENO4 (A0A6P9DJX2)
  (2R)-2-phosphoglycerate = phosphoenolpyruvate + H2O [RHEA:10164]
Step 5 of 5: pyruvate kinase (EC 2.7.1.40). Genes: PKM (A0A6P9CXA0)
  pyruvate + ATP = phosphoenolpyruvate + ADP + H(+) [RHEA:18157]

Not placed at a step:
Other members. Genes: ENO2 (A0A6P9B7I7), ENO4 (A0A6P9DJY9)

Pathway: glycolysis (carbohydrate degradation) in Pantherophis guttatus.
